A KEGG organism pathway
Organism: Hoylesella enoeca (Prokaryotes > Bacteria > Bacteroidota > Hoylesella)
Genes are placed on KEGG's reference pathway by orthology. The organism may not use every step.

[Interactions and regulation (reference wiring, genes placed by orthology)]
  Lipoprotein is linked to the complex of AS203_07000 [lolD] + AS203_00245 [lolC_E_F]/AS203_04040 [lolC_E_F] (relation type not given).
  Lipopolysaccharide is linked to the complex of AS203_01805 [lptB] + AS203_08105 [lptG] + AS203_01330 [lptF] (relation type not given).
  Phospholipid is linked to the complex of AS203_01815 [mlaF] + AS203_01810 [mlaE] + AS203_06510 [mlaD] (relation type not given).
  Zinc cation is linked to the complex of AS203_02860 [znuC] + AS203_09080 [znuB] + AS203_02855 [znuA] (relation type not given).

[Genes]
  AS203_06510: mammalian cell entry protein [K02067]
  AS203_01810: ABC transporter permease [K02066]
  AS203_01815: ABC transporter ATP-binding protein [K02065]
  AS203_02855: zinc ABC transporter substrate-binding protein [K09815]
  AS203_09080: hypothetical protein [K09816]
  AS203_02860: zinc ABC transporter ATP-binding protein [K09817; EC 7.2.2.20]
  AS203_00245: hypothetical protein [K09808]
  AS203_04040: ABC transporter permease [K09808]
  AS203_07000: lipoprotein ABC transporter ATP-binding protein [K09810; EC 7.6.2.-]
  AS203_01330: hypothetical protein [K07091]
  AS203_08105: hypothetical protein [K11720]
  AS203_01805: LPS export ABC transporter ATP-binding protein [K06861; EC 7.5.2.5]
  AS203_09295: cell division protein FtsX [K09811]
  AS203_05695: phosphonate ABC transporter ATP-binding protein [K09812]
  AS203_05435: ABC transporter ATP-binding protein [K14698; EC 7.-.-.-]
  AS203_05440: ABC transporter ATP-binding protein [K14699; EC 7.-.-.-]
  AS203_10225: antibiotic ABC transporter ATP-binding protein [K11085; EC 7.5.2.6]

This pathway is ABC transporters - Hoylesella enoeca.
KEGG pathway peo02010
Class: Environmental Information Processing > Membrane transport
